Glyoxylate cycle in Pseudoalteromonas denitrificans DSM 6059

Class: Carbohydrate metabolism. Proteins placed by automatic annotation (unreviewed entries).

Sub-pathway: (S)-malate from isocitrate
Step 2 of 2: malate synthase (EC 2.3.3.9). Genes: glcB (SAMN02745724_04329, A0A1I1S0F9)
  glyoxylate + acetyl-CoA + H2O = (S)-malate + CoA + H(+) [RHEA:18181]
